Organism: Aquimarina amphilecti. Proteins placed by automatic annotation (unreviewed entries).

Other members. Genes: SAMN04487910_2173 (A0A1H7PEE2)

Pathway: dimethylallyl diphosphate biosynthesis (isoprenoid biosynthesis) in Aquimarina amphilecti.
